# Ascorbate and aldarate metabolism - Vreelandella neptunia ATCC BAA-805
KEGG pathway hnp00053
Organism: Vreelandella neptunia ATCC BAA-805 (Prokaryotes > Bacteria > other Gammaproteobacteria > Vreelandella)
Derived from the reference map by orthology, which does not show that the pathway is active here.
Class: Metabolism > Carbohydrate metabolism

## Reactions
* UDP-glucose => UDP-glucuronate. UDP-glucose + H2O + 2 NAD+ <=> UDP-glucuronate + 2 NADH + 2 H+ (R00286, EC 1.1.1.22). Catalysed by UDPglucose 6-dehydrogenase: SR894_10375, SR894_17440.
* beta-D-Glucuronoside => D-Glucuronate. H2O + beta-D-Glucuronoside <=> D-Glucuronate + Alcohol (R01478, EC 3.2.1.31). Catalysed by beta-glucuronidase: SR894_04200.
* D-Glucuronolactone <=> D-Glucarate. D-Glucuronolactone + NAD+ + 2 H2O <=> D-Glucarate + NADH + H+ (R02957, EC 1.2.1.3). Catalysed by aldehyde dehydrogenase (NAD+): SR894_18590, SR894_22095.
* D-Glucarate <=> 5-Dehydro-4-deoxy-D-glucarate. D-Glucarate <=> 5-Dehydro-4-deoxy-D-glucarate + H2O (R02752, EC 4.2.1.40). Catalysed by glucarate dehydratase: SR894_04295.
* 5-Dehydro-4-deoxy-D-glucarate <=> 2,5-Dioxopentanoate. 5-Dehydro-4-deoxy-D-glucarate <=> 2,5-Dioxopentanoate + H2O + CO2 (R02279, EC 4.2.1.41). Catalysed by 5-dehydro-4-deoxyglucarate dehydratase: kdgD (SR894_04270).
* 2,5-Dioxopentanoate <=> 2-Oxoglutarate. 2,5-Dioxopentanoate + NADP+ + H2O <=> 2-Oxoglutarate + NADPH + H+ (R00264, EC 1.2.1.26, 1.2.1.3). Catalysed by aldehyde dehydrogenase (NAD+): SR894_18590, SR894_22095; 2,5-dioxopentanoate dehydrogenase: SR894_04330, SR894_17610.
* D-Glucarate <=> 2-Dehydro-3-deoxy-D-glucarate. D-Glucarate <=> 2-Dehydro-3-deoxy-D-glucarate + H2O (R08056, EC 4.2.1.40). Catalysed by glucarate dehydratase: SR894_04295.
* D-Galactaro-1,4-lactone <=> 5-Dehydro-4-deoxy-D-glucarate (R10847, EC 5.5.1.27). Catalysed by D-galactarolactone cycloisomerase: SR894_18740.
* L-Arabinonate <=> 2-Dehydro-3-deoxy-L-arabinonate. L-Arabinonate <=> 2-Dehydro-3-deoxy-L-arabinonate + H2O (R02522, EC 4.2.1.25). Catalysed by L-arabonate dehydrase: SR894_17555, SR894_17585.
* 3-Dehydro-L-gulonate <=> (4R,5S)-4,5,6-Trihydroxy-2,3-dioxohexanoate. 3-Dehydro-L-gulonate + NAD+ <=> (4R,5S)-4,5,6-Trihydroxy-2,3-dioxohexanoate + NADH + H+ (R02637, EC 1.1.1.130). Catalysed by 3-dehydro-L-gulonate 2-dehydrogenase: yiaK (SR894_04265).
* 3-Dehydro-L-gulonate <=> (4R,5S)-4,5,6-Trihydroxy-2,3-dioxohexanoate. 3-Dehydro-L-gulonate + NADP+ <=> (4R,5S)-4,5,6-Trihydroxy-2,3-dioxohexanoate + NADPH + H+ (R02639, EC 1.1.1.130). Catalysed by 3-dehydro-L-gulonate 2-dehydrogenase: yiaK.
* D-Galactarate <=> 5-Dehydro-4-deoxy-D-glucarate. D-Galactarate <=> 5-Dehydro-4-deoxy-D-glucarate + H2O (R05608, EC 4.2.1.42). Catalysed by galactarate dehydratase: garD (SR894_04290).
